IMP biosynthesis via salvage pathway in Exiguobacterium oxidotolerans

Class: Purine metabolism. Proteins placed by automatic annotation (unreviewed entries).

Sub-pathway: IMP from hypoxanthine
Step 1 of 1: hypoxanthine phosphoribosyltransferase (EC 2.4.2.8). Genes: hprT (EXIGUO9Y_140017, A0A653I4C0), hpt (EXIGUO9Y_360238, A0A653IFT7)
  IMP + diphosphate = hypoxanthine + 5-phospho-alpha-D-ribose 1-diphosphate [RHEA:17973]
  GMP + diphosphate = guanine + 5-phospho-alpha-D-ribose 1-diphosphate [RHEA:25424]
